Glycine cleavage in Tissierella Yu-01

Genome GCF_029537395.1 (Tissierellia); 5 of 5 orthologous groups present.

- GcvP1, Glycine cleavage system protein P (pyridoxal-binding), N-terminal domain (COG0403; EC 1.4.4.2): P3962_RS07595 (WP_277718709.1, 448 aa)
  N(6)-[(R)-lipoyl]-L-lysyl-[glycine-cleavage complex H protein] + glycine + H(+) = N(6)-[(R)-S(8)-aminomethyldihydrolipoyl]-L-lysyl-[glycine-cleavage complex H protein] + CO2
- GcvP2, Glycine cleavage system protein P (pyridoxal-binding), C-terminal domain (COG1003; EC 1.4.4.2): P3962_RS07590 (WP_277721698.1, 484 aa)
  N(6)-[(R)-lipoyl]-L-lysyl-[glycine-cleavage complex H protein] + glycine + H(+) = N(6)-[(R)-S(8)-aminomethyldihydrolipoyl]-L-lysyl-[glycine-cleavage complex H protein] + CO2
- GcvT, Glycine cleavage system protein T (aminomethyltransferase) (COG0404; EC 2.1.2.10): P3962_RS07605 (WP_277718712.1, 365 aa)
  N(6)-[(R)-S(8)-aminomethyldihydrolipoyl]-L-lysyl-[protein] + (6S)-5,6,7,8-tetrahydrofolate = N(6)-[(R)-dihydrolipoyl]-L-lysyl-[protein] + (6R)-5,10-methylene-5,6,7,8-tetrahydrofolate + NH4(+)
- GcvH, Glycine cleavage system protein H (lipoate-binding) (COG0509): P3962_RS07600 (WP_277718711.1, 127 aa)
- Lpd, Dihydrolipoyl dehydrogenase (COG1249; EC 1.8.1.4): P3962_RS07585 (WP_277721697.1, 470 aa), P3962_RS11125 (WP_277719517.1, 458 aa)
  N(6)-[(R)-dihydrolipoyl]-L-lysyl-[protein] + NAD(+) = N(6)-[(R)-lipoyl]-L-lysyl-[protein] + NADH + H(+)
